Target: Nab2
Organism: Rattus norvegicus (translated from human by orthology)
Identifier: A0A8I6B288

Regulation collected from pathway and interaction resources:
- Egr1 activates Nab2 [HINT, HPRD, SPIKE; PMID 19374776, 20690147, 8668170, 12384981]
- Egr1 induces transcription of Nab2 [DoRothEA-A, ENCODE-proximal, ExTRI, FANTOM4, GEREDB, HOCOMOCO, HTRI, HTRIdb, JASPAR, NTNU.Curated, PAZAR, ReMap, SIGNOR, TRRUST, DoRothEA confidence A; PMID 10514413, 16260776, 17631285, 17967787, 19374880, 19888474, 20506119, 20690147, 21559360, 8668170, 9774344]
- Egr2 (E3 SUMO-protein ligase EGR2) induces transcription of Nab2 [ExTRI, GEREDB, NTNU.Curated, SIGNOR; PMID 18096076, 18203138, 19706684, 20506119, 9774344]
- Egr3 (Early growth response protein 3) induces transcription of Nab2 [ExTRI, GEREDB, JASPAR, SIGNOR, TRRUST, DoRothEA confidence A; PMID 15171706, 18203138, 19706684, 20506119]
- E2f4 regulates transcription of Nab2 [HTRIdb; PMID 17531812]
- Ets2 induces transcription of Nab2 [ExTRI, NTNU.Curated; PMID 18096076]
- Etv1 induces transcription of Nab2 [ExTRI, NTNU.Curated; PMID 18096076]
- Foxp3 regulates transcription of Nab2 [HTRIdb; PMID 20554955]
- Sp1 (Transcription factor Sp1) induces transcription of Nab2 [HTRI, HTRIdb, DoRothEA confidence D; PMID 16260776]
- Spi1 induces transcription of Nab2 [SIGNOR; PMID 16923394]
- Binding partners, no direction known: A0A0G2K557 [HuRI, IntAct; PMID 25416956, 31515488, 32296183]; A6KS24 [HuRI, IntAct; PMID 25416956, 32296183]; Cwf19l2 [HuRI, IntAct; PMID 25416956, 32296183]; F7EW79 [HuRI, IntAct; PMID 25416956, 32296183]; Nab2 [HuRI, IntAct; PMID 25416956, 32296183]; Nedd9 [HuRI, IntAct; PMID 21516116, 25416956]; Nme7 [HuRI, IntAct; PMID 25416956, 32296183]; Phospho2 [HuRI, IntAct; PMID 25416956, 32296183]; Rfc5 [HuRI, IntAct; PMID 25416956, 29892012, 31515488, 32296183]; Tchp [HuRI, IntAct; PMID 25416956, 31515488, 32296183]; Tle5 [HuRI, InnateDB; PMID 25416956]; Zmynd19 [HuRI, IntAct; PMID 21516116, 25416956, 32296183]